Protein glycosylation in Rhizoctonia solani AG-1 IA

Class: Protein modification. Proteins placed by automatic annotation (unreviewed entries).

Member: UDP-N-acetylglucosamine--dolichyl-phosphate N-acetylglucosaminephosphotransferase (EC 2.7.8.15). Genes: AG1IA_01477 (L8X2R8)
  a di-trans,poly-cis-dolichyl phosphate + UDP-N-acetyl-alpha-D-glucosamine = an N-acetyl-alpha-D-glucosaminyl-diphospho-di-trans,poly-cis-dolichol + UMP [RHEA:13289]
Member: dolichyldiphosphatase (EC 3.6.1.43). Genes: AG1IA_02921 (L8X1Z1)
  a di-trans,poly-cis-dolichyl diphosphate + H2O = a di-trans,poly-cis-dolichyl phosphate + phosphate + H(+) [RHEA:14385]
Member: dolichyl-phosphate-mannose--protein mannosyltransferase (EC 2.4.1.109). Genes: AG1IA_05867 (L8WPK5), AG1IA_01699 (L8X5B5)
  a di-trans,poly-cis-dolichyl beta-D-mannosyl phosphate + L-seryl-[protein] = 3-O-(alpha-D-mannosyl)-L-seryl-[protein] + a di-trans,poly-cis-dolichyl phosphate + H(+) [RHEA:17377]
  a di-trans,poly-cis-dolichyl beta-D-mannosyl phosphate + L-threonyl-[protein] = 3-O-(alpha-D-mannosyl)-L-threonyl-[protein] + a di-trans,poly-cis-dolichyl phosphate + H(+) [RHEA:53396]
Member: dolichyl-phosphate beta-D-mannosyltransferase (EC 2.4.1.83). Genes: AG1IA_09727 (L8WHI0)
  a di-trans,poly-cis-dolichyl phosphate + GDP-alpha-D-mannose = a di-trans,poly-cis-dolichyl beta-D-mannosyl phosphate + GDP [RHEA:21184]
Member: dolichyl-diphosphooligosaccharide--protein glycotransferase (EC 2.4.99.18). Genes: AG1IA_01920 (L8X1E2)
  a di-trans,poly-cis-dolichyl diphosphooligosaccharide + L-asparaginyl-[protein] = N(4)-(oligosaccharide-(1->4)-N-acetyl-beta-D-glucosaminyl-(1->4)-N-acetyl-beta-D-glucosaminyl)-L-asparaginyl-[protein] + a di-trans,poly-cis-dolichyl diphosphate + H(+) [RHEA:22980]
Member: GDP-Man:Man1GlcNAc2-PP-dolichol alpha-1,3-mannosyltransferase (EC 2.4.1.132); GDP-Man:Man2GlcNAc2-PP-dolichol alpha-1,6-mannosyltransferase (EC 2.4.1.257). Genes: AG1IA_02171 (L8X0I7)
  a beta-D-Man-(1->4)-beta-D-GlcNAc-(1->4)-alpha-D-GlcNAc-diphospho-di-trans,poly-cis-dolichol + GDP-alpha-D-mannose = an alpha-D-Man-(1->3)-beta-D-Man-(1->4)-beta-D-GlcNAc-(1->4)-alpha-D-GlcNAc-diphospho-di-trans,poly-cis-dolichol + GDP + H(+) [RHEA:29515]
  an alpha-D-Man-(1->3)-beta-D-Man-(1->4)-beta-D-GlcNAc-(1->4)-alpha-D-GlcNAc-diphospho-di-trans,poly-cis-dolichol + GDP-alpha-D-mannose = an alpha-D-Man-(1->3)-[alpha-D-Man-(1->6)]-beta-D-Man-(1->4)-beta-D-GlcNAc-(1->4)-alpha-D-GlcNAc-diphospho-di-trans,poly-cis-dolichol + GDP + H(+) [RHEA:29519]
Member: dolichyl-P-Man:Man5GlcNAc2-PP-dolichol alpha-1,3-mannosyltransferase (EC 2.4.1.258). Genes: AG1IA_06447 (L8WS08)
  an alpha-D-Man-(1->2)-alpha-D-Man-(1->2)-alpha-D-Man-(1->3)-[alpha-D-Man-(1->6)]-beta-D-Man-(1->4)-beta-D-GlcNAc-(1->4)-alpha-D-GlcNAc-diphospho-di-trans,poly-cis-dolichol + a di-trans,poly-cis-dolichyl beta-D-mannosyl phosphate = an alpha-D-Man-(1->2)-alpha-D-Man-(1->2)-alpha-D-Man-(1->3)-[alpha-D-Man-(1->3)-alpha-D-Man-(1->6)]-beta-D-Man-(1->4)-beta-D-GlcNAc-(1->4)-alpha-D-GlcNAc-diphospho-di-trans,poly-cis-dolichol + a di-trans,poly-cis-dolichyl phosphate + H(+) [RHEA:29527]
Member: dolichyl-P-Man:Man7GlcNAc2-PP-dolichol alpha-1,6-mannosyltransferase (EC 2.4.1.260). Genes: AG1IA_05836 (L8WTN3)
  an alpha-D-Man-(1->2)-alpha-D-Man-(1->2)-alpha-D-Man-(1->3)-[alpha-D-Man-(1->2)-alpha-D-Man-(1->3)-alpha-D-Man-(1->6)]-beta-D-Man-(1->4)-beta-D-GlcNAc-(1->4)-alpha-D-GlcNAc-diphospho-di-trans,poly-cis-dolichol + a di-trans,poly-cis-dolichyl beta-D-mannosyl phosphate = an alpha-D-Man-(1->2)-alpha-D-Man-(1->2)-alpha-D-Man-(1->3)-[alpha-D-Man-(1->2)-alpha-D-Man-(1->3)-[alpha-D-Man-(1->6)]-alpha-D-Man-(1->6)]-beta-D-Man-(1->4)-beta-D-GlcNAc-(1->4)-alpha-D-GlcNAc-diphospho-di-trans,poly-cis-dolichol + a di-trans,poly-cis-dolichyl phosphate + H(+) [RHEA:29535]
Member: dolichyl-P-Glc:Glc1Man9GlcNAc2-PP-dolichol alpha-1,3-glucosyltransferase (EC 2.4.1.265). Genes: AG1IA_00193 (L8X6I1)
  an alpha-D-Glc-(1->3)-alpha-D-Man-(1->2)-alpha-D-Man-(1->2)-alpha-D-Man-(1->3)-[alpha-D-Man-(1->2)-alpha-D-Man-(1->3)-[alpha-D-Man-(1->2)-alpha-D-Man-(1->6)]-alpha-D-Man-(1->6)]-beta-D-Man-(1->4)-beta-D-GlcNAc-(1->4)-alpha-D-GlcNAc-diphospho-di-trans,poly-cis-dolichol + a di-trans,poly-cis-dolichyl beta-D-glucosyl phosphate = an alpha-D-Glc-(1->3)-alpha-D-Glc-(1->3)-alpha-D-Man-(1->2)-alpha-D-Man-(1->2)-alpha-D-Man-(1->3)-[alpha-D-Man-(1->2)-alpha-D-Man-(1->3)-[alpha-D-Man-(1->2)-alpha-D-Man-(1->6)]-alpha-D-Man-(1->6)]-beta-D-Man-(1->4)-beta-D-GlcNAc-(1->4)-alpha-D-GlcNAc-diphospho-di-trans,poly-cis-dolichol + a di-trans,poly-cis-dolichyl phosphate + H(+) [RHEA:31307]
Member: ditrans,polycis-polyprenyl diphosphate synthase [(2E,6E)-farnesyl diphosphate specific] (EC 2.5.1.87). Genes: AG1IA_04130 (L8WV09)
  n isopentenyl diphosphate + (2E,6E)-farnesyl diphosphate = a di-trans,poly-cis-polyprenyl diphosphate + n diphosphate [RHEA:53008]
Member: dolichyl-phosphate-mannose--protein mannosyltransferase (EC 2.4.1.109). Genes: AG1IA_07625 (L8WJJ1)
  a di-trans,poly-cis-dolichyl beta-D-mannosyl phosphate + L-threonyl-[protein] = 3-O-(alpha-D-mannosyl)-L-threonyl-[protein] + a di-trans,poly-cis-dolichyl phosphate + H(+) [RHEA:53396]
  a di-trans,poly-cis-dolichyl beta-D-mannosyl phosphate + L-seryl-[protein] = 3-O-(alpha-D-mannosyl)-L-seryl-[protein] + a di-trans,poly-cis-dolichyl phosphate + H(+) [RHEA:17377]
Other members. Genes: AG1IA_08760 (L8WKC6), AG1IA_07832 (L8WN02), AG1IA_06567 (L8WN61), AG1IA_04171 (L8WUK9), AG1IA_04433 (L8WXI0), AG1IA_04745 (L8WXY6), AG1IA_00994 (L8X7F0), AG1IA_00422 (L8XA37)
